# RNA biosynthesis > RNA polymerase II-dependent transcription > transcription elongation > SPT6-IWS1 transcription elongation complex

Organism: Zostera marina
Source: MapMan bin assignment (PLAZA 5.0)

RNA biosynthesis > RNA polymerase II-dependent transcription > transcription elongation > SPT6-IWS1 transcription elongation complex > component SPT6 (1):
Zosma03g15000

RNA biosynthesis > RNA polymerase II-dependent transcription > transcription elongation > SPT6-IWS1 transcription elongation complex > component IWS1 (1):
Zosma03g28770

Identifier: 15.3.5.4
Parent bin: RNA biosynthesis > RNA polymerase II-dependent transcription > transcription elongation
Child terms with annotated genes: RNA biosynthesis > RNA polymerase II-dependent transcription > transcription elongation > SPT6-IWS1 transcription elongation complex > component SPT6 (1); RNA biosynthesis > RNA polymerase II-dependent transcription > transcription elongation > SPT6-IWS1 transcription elongation complex > component IWS1 (1)
